Carbohydrate-active enzymes of one genome, by CAZy family (locus or protein name [GenBank protein]).
Glycoside Hydrolases (GH) in 21 proteins; GlycosylTransferases (GT) in 14 proteins; Carbohydrate Esterases (CE) in 1 proteins; Carbohydrate-Binding Modules (CBM) in 6 proteins

GH2 (2): NBT14_04565 [XKK70633.1]; NBT14_00920 [XKK69961.1]
GH13 (3): NBT14_02255 [XKK70198.1]; NBT14_03970 [XKK70518.1]; NBT14_00240 [XKK69848.1]
GH25 (3): NBT14_05680 [XKK69097.1]; NBT14_03165 [XKK70365.1]; NBT14_04135 [XKK70550.1]
GH31 (1): NBT14_07595 (YicI) [XKK69450.1]
GH32 (3): NBT14_06975 [XKK69329.1]; NBT14_01045 [XKK69986.1]; NBT14_04835 [XKK68949.1]
GH36 (2): NBT14_03660 [XKK70461.1]; NBT14_03890 [XKK70504.1]
GH43 (1): NBT14_09005 [XKK69708.1]
GH65 (1): NBT14_04810 [XKK68944.1]
GH68 (1): NBT14_06980 [XKK69330.1]
GH73 (1): NBT14_06455 [XKK69249.1]
GH127 (1): NBT14_01545 [XKK70077.1]
GH146 (1): NBT14_08065 [XKK69541.1]
GHnc (1): NBT14_04170 [XKK70556.1]
GT2 (3): NBT14_09020 [XKK69711.1]; NBT14_03210 [XKK70374.1]; NBT14_03215 [XKK70375.1]
GT4 (5): NBT14_02365 [XKK70220.1]; NBT14_02370 [XKK70221.1]; NBT14_00745 [XKK69934.1]; NBT14_01070 [XKK69991.1]; NBT14_00740 [XKK69933.1]
GT28 (1): NBT14_06235 (MurG) [XKK69205.1]
GT51 (2): NBT14_02980 [XKK70330.1]; NBT14_04105 [XKK70544.1]
GT111 (1): NBT14_03190 [XKK70370.1]
GT119 (2): NBT14_04910 [XKK68964.1]; NBT14_01670 [XKK70099.1]
CE9 (1): NBT14_01700 (NagA) [XKK70104.1]
CBM50 (5): NBT14_03075 [XKK70348.1]; NBT14_06410 [XKK69240.1]; NBT14_05980 [XKK69154.1]; NBT14_07120 [XKK69356.1]; NBT14_00315 [XKK69863.1]
CBM50+CBM50 (1): NBT14_07245 [XKK69381.1]

The entry described above is Weissella paramesenteroides LCW-28.